# Lipid metabolism > lipid droplet-associated activities > peroxygenase (CALEOSIN/CLO/PXG)

Organism: Lonicera japonica
Source: MapMan bin assignment (PLAZA 5.0)

Genes assigned to this bin (7):
Lj2A44T77, Lj3A657T34, Lj3A659T8, Lj3A661T24, Lj3C658T5, Lj3C865T13, Lj6C739T5

Identifier: 5.9.3
Parent bin: Lipid metabolism > lipid droplet-associated activities
